ascorbate glutathione cycle

Organism: Cajanus Cajan
Source: PigeonpeaCyc enzyme list, placed on PMN pathways by enzyme name (computationally predicted pathway/genome database)

Steps:
1. dehydroascorbate + 2 glutathione => L-ascorbate + glutathione disulfide (EC 1.8.5.1; 1.8.5.1-RXN)
   enzyme: dehydroascorbate reductase, encoded by CAJAN_19585.1, CAJAN_47642.1, CAJAN_09278.1, CAJAN_04683.1, CAJAN_07926.1, CAJAN_07974.1, CAJAN_00181.1
   follows step 4
2. 2 L-ascorbate + hydrogen peroxide + 2 H+ => 2 monodehydroascorbate radical + 2 H2O (EC 1.11.1.11; RXN-3521)
   enzyme: L-ascorbate peroxidase, encoded by CAJAN_12522.1, CAJAN_12523.1, CAJAN_12524.1, CAJAN_05077.1, CAJAN_33997.1, CAJAN_03105.1, CAJAN_21317.1, CAJAN_21451.1
   follows step 3
3. H+ + 2 monodehydroascorbate radical + NADPH => 2 L-ascorbate + NADP+ + 2 H+ (EC 1.6.5; RXN-3522)
   no enzyme is linked to this step in the database
4. 2 monodehydroascorbate radical => L-ascorbate + dehydroascorbate + 2 H+ (RXN-3523; spontaneous)
   follows step 2

Genes (15): CAJAN_19585.1, CAJAN_47642.1, CAJAN_09278.1, CAJAN_04683.1, CAJAN_07926.1, CAJAN_07974.1, CAJAN_00181.1, CAJAN_12522.1, CAJAN_12523.1, CAJAN_12524.1, CAJAN_05077.1, CAJAN_33997.1, CAJAN_03105.1, CAJAN_21317.1, CAJAN_21451.1

Identifier: PWY-2261
Synonyms: hydrogen peroxide detoxification
Pathway class: Reactive Oxygen Species Degradation
Evidence in the reference record: computational

Summary (from the reference record of this pathway):
Many metabolic processes, including respiration, photosynthetic electron transport and oxidation of glycolate in photorespiration, generate active oxygen species such as singleton oxygen and hydrogen peroxide. The toxic singleton oxygen and hydrogen peroxide can damage membrane lipids and certain enzymes and thus interrupt the cell function. The ascorbate-glutathione cycle scavenges hydrogen peroxide. In this cycle, ascorbate and glutathione are not consumed. They transfer reducing power from NADPH and reduce hydrogen peroxide to H2O. Hydrogen peroxide is reduced to H2O by ascorbate peroxidase using ascorbate, which generates monodehydroascorbate. Monodehydroascorbate is a radical. It can be reduced to ascorbate by monodehydroascorbate reductase. If not reduced rapidly, monodehydroascorbate is disproportionated into ascorbate and dehydroascorbate. Dehydroascorbate is reduced to ascorbate by dehydroascorbate reductase using reduced glutathione as the reducing agent. Oxidized glutathione is in-turn reduced by glutathione reductase using NADPH. The ascorbate-glutathione cycle presents in at least four different subcellular locations including the cytosol, chloroplast, mitochondrion and peroxisome. Studies of the Arabidopsis enzymes of the pathway show that the same set of enzymes, including ascorbate peroxidase, monodehydroascorbate reductase and glutathione reductase, are dual targeted to chloroplast and mitochondrion[PMID 12954611].
